Clusters of the STRING functional association network
Organism: Phoenix dactylifera

Cytidine to uridine editing, and Chloroplast mRNA modification: LOC103697171, LOC103698804, LOC103702444, LOC103703638, LOC103704472, LOC103708289, LOC103709123, LOC103709511, LOC103711434, LOC103711571, LOC103712051, LOC103712622, LOC103717604, LOC103718806, LOC103721177, LOC103721816, LOC103707159, LOC108511406, LOC103716694, LOC103722950
Cytidine to uridine editing, and Chloroplast mRNA modification: LOC103697171, LOC103698804, LOC103704472, LOC103709123, LOC103709511, LOC103712051, LOC103712622, LOC103717604, LOC103718806, LOC103716694, LOC103722950
Chloroplast mRNA modification, and Cytidine to uridine editing: LOC103704472, LOC103709123, LOC103717604, LOC103716694, LOC103722950
Chloroplast RNA modification, and Cytidine to uridine editing: LOC103702444, LOC103703638, LOC103708289, LOC103711571, LOC103721177, LOC103721816, LOC108511406
Regulation of glycolysis by fructose 2,6-bisphosphate metabolism, and Cytidine to uridine editing: LOC103697355, LOC103711594, LOC103715848, LOC103715934, LOC103701884
Mixed, incl. Hypoxia induced protein conserved region, and De novo cotranslational protein folding: LOC103701537, LOC103703614, LOC103705770, LOC103706314, LOC103719721, LOC103722968
Mixed, incl. Cytidine to uridine editing, and Mitochondria-nucleus signaling pathway: LOC103700926, LOC103707303, LOC103711226, LOC103714808, LOC103715521, LOC103715537, LOC103716987, LOC103717186, LOC103718081, LOC103718660, LOC103718717, LOC103720735, LOC103721026, LOC103717598, LOC103703198, LOC103707467, LOC103712727, LOC103721154
Mixed, incl. Cytidine to uridine editing, and Plant organelle RNA recognition domain: LOC103711226, LOC103715521, LOC103715537, LOC103716987, LOC103717186, LOC103718717, LOC103720735, LOC103721026, LOC103717598, LOC103707467, LOC103721154
Mixed, incl. Cytidine to uridine editing, and Chloroplast RNA processing: LOC103711226, LOC103715521, LOC103715537, LOC103717186, LOC103720735, LOC103717598
Mixed, incl. Plant organelle RNA recognition domain, and Cytidine to uridine editing: LOC103716987, LOC103718717, LOC103721026, LOC103707467, LOC103721154
Mixed, incl. Mitochondria-nucleus signaling pathway, and Primary amine oxidase activity: LOC103700926, LOC103707303, LOC103714808, LOC103718660, LOC103703198
Mostly uncharacterized, incl. VWA / Hh  protein intein-like, and Fanconi anaemia nuclear complex: LOC103696042, LOC103697300, LOC103697935, LOC103697964, LOC103698364, LOC103698939, LOC103699733, LOC103700747, LOC103702441, LOC103702886, LOC103703422, LOC103703518, LOC103703825, LOC103704146, LOC103705941, LOC103706067, LOC103708019, LOC103709583, LOC103710740, LOC103711824, LOC103712228, LOC103713130, LOC103713874, LOC103714034, LOC103715136, LOC103716748, LOC103717057, LOC103717269, LOC103717332, LOC103717791, LOC103718263, LOC103718459, LOC103718943, LOC103719275, LOC103719344, LOC103719625, LOC103719880, LOC103721317, LOC103721319, LOC103722057, LOC103697709, LOC103698749, LOC103700703, LOC103705231, LOC103706597, LOC103711993, LOC103716239, LOC103724153, LOC103701102, LOC103711847, LOC103712260, LOC103717327
Mostly uncharacterized, incl. VWA / Hh  protein intein-like, and Fanconi anaemia nuclear complex: LOC103696042, LOC103697300, LOC103697935, LOC103697964, LOC103698364, LOC103698939, LOC103699733, LOC103700747, LOC103702441, LOC103702886, LOC103703518, LOC103704146, LOC103705941, LOC103706067, LOC103708019, LOC103709583, LOC103711824, LOC103712228, LOC103713130, LOC103713874, LOC103714034, LOC103715136, LOC103716748, LOC103717057, LOC103717269, LOC103717332, LOC103717791, LOC103718263, LOC103718459, LOC103718943, LOC103719344, LOC103719625, LOC103719880, LOC103721317, LOC103721319, LOC103697709, LOC103698749, LOC103700703, LOC103705231, LOC103706597, LOC103716239, LOC103701102, LOC103711847, LOC103712260, LOC103717327
Mostly uncharacterized, incl. VWA / Hh  protein intein-like, and Ligand-gated ion channel: LOC103696042, LOC103697300, LOC103697964, LOC103698364, LOC103698939, LOC103700747, LOC103702441, LOC103702886, LOC103703518, LOC103704146, LOC103705941, LOC103708019, LOC103712228, LOC103713130, LOC103713874, LOC103716748, LOC103717269, LOC103717791, LOC103718263, LOC103718459, LOC103718943, LOC103719344, LOC103719625, LOC103719880, LOC103721317, LOC103721319, LOC103698749, LOC103706597, LOC103716239, LOC103701102, LOC103712260
Mixed, incl. VWA / Hh  protein intein-like, and Leucine-zipper of ternary complex factor MIP1: LOC103696042, LOC103697300, LOC103698364, LOC103702886, LOC103703518, LOC103705941, LOC103712228, LOC103713130, LOC103713874, LOC103717791, LOC103718263, LOC103718943, LOC103719344, LOC103719880, LOC103721317, LOC103721319, LOC103698749, LOC103706597, LOC103712260
Mixed, incl. Leucine-zipper of ternary complex factor MIP1, and beta-N-acetylglucosaminylglycopeptide beta-1,4-galactosyltransferase activity: LOC103703518, LOC103712228, LOC103713874, LOC103717791, LOC103719344, LOC103721317, LOC103721319, LOC103698749, LOC103706597, LOC103712260
Mixed, incl. Leucine-zipper of ternary complex factor MIP1, and The RING-variant domain is a C4HC3 zinc-finger like motif found in a number of cellular and viral proteins. Some of these proteins have been shown both in vivo and in vitro to have ubiquitin E3 ligase activity.: LOC103703518, LOC103712228, LOC103721317, LOC103706597, LOC103712260
VWA / Hh  protein intein-like, and DDE transposase sub-family: LOC103705941, LOC103713130, LOC103718263, LOC103718943, LOC103719880
Mixed, incl. MreB/Mbl protein, and Preprotein binding: LOC103695705, LOC103703456, LOC103708314, LOC103708511, LOC103709743, LOC103712179, LOC103712435, LOC103713346, LOC103716513, LOC103719320, LOC103722381, LOC103722384, LOC103723030, LOC103705749, LOC103717276, LOC103721853, LOC103721638
Mixed, incl. Hsp70 protein, and Hsp90 protein: LOC103695705, LOC103703456, LOC103708314, LOC103709743, LOC103712179, LOC103713346, LOC103716513, LOC103722381, LOC103722384, LOC103717276, LOC103721853
Mostly uncharacterized, incl. Tetratricopeptide repeat, and Escherichia coli YhbY is associated with pre-50S ribosomal subunits, which implies a function in ribosome assembly. GFP fused to a single-domain CRM protein from maize localises to the nucleolus, suggesting that an analogous activity may have been ...: LOC103697964, LOC103700747, LOC103702441, LOC103704146, LOC103708019, LOC103716748, LOC103717269, LOC103718459, LOC103719625, LOC103716239, LOC103701102
Mixed, incl. Escherichia coli YhbY is associated with pre-50S ribosomal subunits, which implies a function in ribosome assembly. GFP fused to a single-domain CRM protein from maize localises to the nucleolus, suggesting that an analogous activity may have been ..., and mRNA 3-UTR binding: LOC103697964, LOC103700747, LOC103702441, LOC103708019, LOC103718459
Mixed, incl. Lecithin retinol acyltransferase, and Hsp70 protein: LOC103695705, LOC103703456, LOC103708314, LOC103713346, LOC103722384, LOC103721853
Mixed, incl. Fanconi anaemia nuclear complex, and ATP-dependent protease La (LON) substrate-binding domain: LOC103697935, LOC103699733, LOC103706067, LOC103709583, LOC103714034, LOC103715136, LOC103717057, LOC103717332, LOC103697709, LOC103700703, LOC103711847
Mixed, incl. Fanconi anaemia nuclear complex, and ATP-dependent protease La (LON) substrate-binding domain: LOC103699733, LOC103709583, LOC103714034, LOC103717332, LOC103697709, LOC103711847
Mixed, incl. Nuclear inner membrane, and DDE transposase sub-family: LOC103703422, LOC103703825, LOC103710740, LOC103719275, LOC103722057, LOC103711993, LOC103724153
Mixed, incl. S-locus glycoprotein domain, and DYW family of nucleic acid deaminases: LOC103704306, LOC103705476, LOC103705542, LOC103708031, LOC103722287, LOC103709041
Methyladenine glycosylase: LOC103697341, LOC103702135, LOC103706566, LOC103710431, LOC103717200
Mostly uncharacterized, incl. G-box binding protein MFMR, and EamA-like transporter family: LOC103695590, LOC103696506, LOC103701741, LOC103702922, LOC103703362, LOC103705577, LOC103705936, LOC103705940, LOC103706197, LOC103708057, LOC103709263, LOC103712402, LOC103712575, LOC103716013, LOC103716999, LOC103717221, LOC103717452, LOC103720572, LOC103721420, LOC103722150, LOC103723172, LOC108510726, LOC103710144, LOC103721648, LOC108511871, LOC103698897, LOC103704213, LOC103714799, LOC103716744, LOC103717121, LOC103722308
Mixed, incl. G-box binding protein MFMR, and Weak chloroplast movement under blue light: LOC103702922, LOC103705577, LOC103705936, LOC103706197, LOC103709263, LOC103712575, LOC103716013, LOC103717452, LOC103720572, LOC103721420, LOC103722150, LOC103723172, LOC108510726, LOC103710144, LOC103721648, LOC103714799, LOC103716744, LOC103717121
Mixed, incl. G-box binding protein MFMR, and EamA-like transporter family: LOC103702922, LOC103705577, LOC103706197, LOC103709263, LOC103716013, LOC103717452, LOC103720572, LOC103722150, LOC103723172, LOC108510726, LOC103721648, LOC103714799, LOC103717121
EamA-like transporter family, and Pentatricopeptide repeat domain: LOC103705577, LOC103709263, LOC103723172, LOC108510726, LOC103714799
G-box binding protein MFMR, and SANT  SWI3, ADA2, N-CoR and TFIIIB DNA-binding domains: LOC103702922, LOC103706197, LOC103717452, LOC103722150, LOC103717121
Mixed, incl. Preprotein binding, and Hsp70 protein: LOC103709743, LOC103712179, LOC103716513, LOC103722381, LOC103717276
Mixed, incl. Weak chloroplast movement under blue light, and Pentacotripeptide-repeat region of PRORP: LOC103705936, LOC103712575, LOC103721420, LOC103710144, LOC103716744
Mixed, incl. Auxin response factor, and Extracellular space: LOC103696506, LOC103701741, LOC103703362, LOC103705940, LOC103708057, LOC103712402, LOC103716999, LOC103717221, LOC108511871, LOC103698897, LOC103704213, LOC103722308
Mixed, incl. Extracellular space: LOC103712402, LOC103716999, LOC108511871, LOC103698897, LOC103722308
Mostly uncharacterized, incl. Rhodanese Homology Domain, and Remorin, C-terminal region: LOC103696143, LOC103697724, LOC103697825, LOC103698469, LOC103699118, LOC103699844, LOC103699904, LOC103702296, LOC103702952, LOC103703460, LOC103703682, LOC103704539, LOC103704910, LOC103705276, LOC103705736, LOC103707188, LOC103708871, LOC103709315, LOC103710383, LOC103712903, LOC103712872, LOC103713214, LOC103713969, LOC103714400, LOC103714643, LOC103715146, LOC103715766, LOC103717113, LOC103717415, LOC103718174, LOC103718725, LOC103719190, LOC103720194, LOC103721929, LOC103722337, LOC103722999, LOC103723115, LOC103723535, LOC103723817, LOC103704424, LOC103708868, LOC103716581, LOC103721522, LOC103722690, LOC103697212, LOC103703226, LOC103704712, LOC103711637, LOC103716568, LOC103717455, LOC103719382, LOC103720934, LOC103717390, LOC103721242
Mixed, incl. Rhodanese Homology Domain, and Remorin, C-terminal region: LOC103696143, LOC103697825, LOC103698469, LOC103699118, LOC103699844, LOC103702296, LOC103702952, LOC103703460, LOC103705276, LOC103705736, LOC103709315, LOC103710383, LOC103712903, LOC103713214, LOC103714400, LOC103715146, LOC103715766, LOC103717113, LOC103717415, LOC103718174, LOC103718725, LOC103719190, LOC103720194, LOC103721929, LOC103722999, LOC103723115, LOC103723535, LOC103723817, LOC103704424, LOC103708868, LOC103721522, LOC103722690, LOC103703226, LOC103704712, LOC103720934, LOC103717390, LOC103721242
Mostly uncharacterized, incl. cGMP binding, and Phosphoenolpyruvate carboxykinase: LOC103696143, LOC103702952, LOC103703460, LOC103705276, LOC103705736, LOC103709315, LOC103710383, LOC103712903, LOC103713214, LOC103714400, LOC103715146, LOC103717113, LOC103717415, LOC103718174, LOC103719190, LOC103721929, LOC103723535, LOC103704424, LOC103708868, LOC103721522, LOC103722690, LOC103703226, LOC103704712, LOC103720934, LOC103717390, LOC103721242
